Organism: Chryseobacterium indologenes AA5, genome GCF_002025665.1 (Bacteroidota); 13 of 17 orthologous groups of one pathway present.

- PorK, Type IX secretion system/gliding motility periplasmic component PorK/GldK, forms PorK-PorN ring (COG6063): BUE84_RS03860 (WP_079240563.1, 473 aa)
- PorL, Type IX secretion system/gliding motility motor stator component PorL/GldL (COG6064): BUE84_RS03865 (WP_079240564.1, 230 aa)
- PorM, Type IX secretion system/gliding motility motor rotor component PorM/GldM (COG6065): BUE84_RS03870 (WP_079240565.1, 530 aa)
- PorN, Type IX secretion system/gliding motility periplasmic component PorN/GldN, forms PorK-PorN ring (COG6066): BUE84_RS03875 (WP_062675469.1, 312 aa)
- PorP, Outer membrane porin, includes type IX secretion system component PorP/SprF (COG6067): BUE84_RS02880 (WP_034693352.1, 316 aa)
- PorQ, Type IX secretion system outer membrane component PorQ (COG6068): BUE84_RS10210 (WP_079241536.1, 330 aa)
- PorT, Type IX secretion system outer membrane porin PorT/SprT, contains beta-barrel domain (COG6069): BUE84_RS02325 (WP_079240335.1, 469 aa), BUE84_RS02910 (WP_079240423.1, 410 aa), BUE84_RS07680 (WP_034695972.1, 260 aa), BUE84_RS10730 (WP_167595388.1, 239 aa), BUE84_RS10735 (WP_079241622.1, 232 aa), BUE84_RS10740 (WP_079241623.1, 197 aa), BUE84_RS10745 (WP_079241624.1, 206 aa), BUE84_RS10750 (WP_034698274.1, 211 aa), BUE84_RS12265 (WP_079241866.1, 222 aa), BUE84_RS12285 (WP_079241870.1, 220 aa), BUE84_RS18055 (WP_079242902.1, 223 aa), BUE84_RS22145 (WP_079243527.1, 346 aa), BUE84_RS23675 (WP_079243757.1, 197 aa), BUE84_RS23805 (WP_079243780.1, 465 aa)
- PorV, Type IX secretion system outer membrane component PorV/LptO (COG6071): BUE84_RS16645 (WP_034699905.1, 387 aa)
- Plug, Type IX secretion system periplasmic plug component (COG6074): BUE84_RS19255 (WP_079243093.1, 405 aa)
- PorX, Response regulator PorX of type IX secretion system, combines REC and PglZ domains (COG6076): BUE84_RS18100 (WP_034699150.1, 514 aa)
- SprA, Type IX secretion system outer membrane translocon component Sov/SprA (COG6073): BUE84_RS02655 (WP_079240387.1, 2343 aa)
- CTD-A, Type IX system secreted protein, contains C-terminal sorting domain type A (COG6083): BUE84_RS00015 (WP_079240008.1, 82 aa), BUE84_RS00165 (WP_079240020.1, 271 aa), BUE84_RS00220 (WP_079240027.1, 273 aa), BUE84_RS00555 (WP_079240079.1, 716 aa), BUE84_RS00560 (WP_079240080.1, 802 aa), BUE84_RS01300 (WP_079240204.1, 752 aa), BUE84_RS01305 (WP_079240205.1, 262 aa), BUE84_RS01310 (WP_079240206.1, 257 aa), BUE84_RS01530 (WP_238594346.1, 743 aa), BUE84_RS02100 (WP_079243834.1, 388 aa), BUE84_RS02465 (WP_079240358.1, 273 aa), BUE84_RS02540 (WP_079240371.1, 552 aa), BUE84_RS02580 (WP_079240376.1, 658 aa), BUE84_RS03140 (WP_079240456.1, 597 aa), BUE84_RS03920 (WP_079240573.1, 548 aa), BUE84_RS04135 (WP_079240610.1, 745 aa), BUE84_RS04140 (WP_079240611.1, 742 aa), BUE84_RS04330 (WP_079240638.1, 418 aa), BUE84_RS04810 (WP_079240706.1, 763 aa), BUE84_RS04910 (WP_079240720.1, 463 aa), BUE84_RS05125 (WP_079240758.1, 572 aa), BUE84_RS06660 (WP_079240958.1, 368 aa), BUE84_RS06955 (WP_079243875.1, 707 aa), BUE84_RS06965 (WP_079241007.1, 1182 aa), BUE84_RS06970 (WP_079241008.1, 925 aa), BUE84_RS06975 (WP_079241009.1, 774 aa), BUE84_RS07120 (WP_079241030.1, 547 aa), BUE84_RS07205 (WP_238594384.1, 876 aa), BUE84_RS07240 (WP_079241050.1, 912 aa), BUE84_RS07355 (WP_079241071.1, 643 aa), BUE84_RS07420 (WP_079241080.1, 430 aa), BUE84_RS07425 (WP_079241081.1, 268 aa), BUE84_RS07845 (WP_079241144.1, 600 aa), BUE84_RS08075 (WP_079241187.1, 533 aa), BUE84_RS08140 (WP_079241197.1, 455 aa), BUE84_RS08805 (WP_145953229.1, 1000 aa), BUE84_RS08900 (WP_079241329.1, 307 aa), BUE84_RS09435 (WP_079241415.1, 652 aa), BUE84_RS09540 (WP_079241431.1, 717 aa), BUE84_RS09580 (WP_079241434.1, 236 aa), BUE84_RS09790 (WP_079241464.1, 436 aa), BUE84_RS10550 (WP_079241595.1, 389 aa), BUE84_RS10555 (WP_079241596.1, 391 aa), BUE84_RS10560 (WP_079241597.1, 392 aa), BUE84_RS10685 (WP_079241616.1, 976 aa), BUE84_RS10700 (WP_079241618.1, 637 aa), BUE84_RS11355 (WP_079241729.1, 715 aa), BUE84_RS11605 (WP_079241772.1, 497 aa), BUE84_RS12170 (WP_079241857.1, 307 aa), BUE84_RS12175 (WP_079241858.1, 306 aa), BUE84_RS12710 (WP_079241935.1, 986 aa), BUE84_RS13215 (WP_079242017.1, 1502 aa), BUE84_RS13235 (WP_238594426.1, 797 aa), BUE84_RS13240 (WP_079242022.1, 411 aa), BUE84_RS13445 (WP_158521363.1, 682 aa), BUE84_RS13475 (WP_079242068.1, 1145 aa), BUE84_RS13485 (WP_079242070.1, 1051 aa), BUE84_RS13630 (WP_079242099.1, 522 aa), BUE84_RS13635 (WP_158521366.1, 88 aa), BUE84_RS13675 (WP_079242107.1, 335 aa), BUE84_RS14310 (WP_079242218.1, 545 aa), BUE84_RS14445 (WP_079242241.1, 281 aa), BUE84_RS14560 (WP_158521370.1, 1175 aa), BUE84_RS15295 (WP_079242414.1, 288 aa), BUE84_RS15590 (WP_079242468.1, 621 aa), BUE84_RS15595 (WP_079242469.1, 1622 aa), BUE84_RS16135 (WP_079242563.1, 546 aa), BUE84_RS16690 (WP_079242669.1, 440 aa), BUE84_RS16695 (WP_158521378.1, 557 aa), BUE84_RS16700 (WP_079242671.1, 519 aa), BUE84_RS16705 (WP_079242672.1, 519 aa), BUE84_RS16860 (WP_079242696.1, 362 aa), BUE84_RS17005 (WP_079242720.1, 444 aa), BUE84_RS17450 (WP_079242795.1, 596 aa), BUE84_RS17635 (WP_079242828.1, 437 aa), BUE84_RS17855 (WP_079242869.1, 1012 aa), BUE84_RS18040 (WP_034699180.1, 116 aa), BUE84_RS18580 (WP_079242990.1, 213 aa), BUE84_RS18905 (WP_079243032.1, 392 aa), BUE84_RS19090 (WP_079243069.1, 830 aa), BUE84_RS19125 (WP_238594293.1, 569 aa), BUE84_RS19250 (WP_079243092.1, 650 aa), BUE84_RS19435 (WP_079243124.1, 269 aa), BUE84_RS19440 (WP_079243125.1, 289 aa), BUE84_RS19450 (WP_079243127.1, 656 aa), BUE84_RS19675 (WP_079243162.1, 511 aa), BUE84_RS19810 (WP_079243187.1, 1071 aa), BUE84_RS19950 (WP_145953308.1, 391 aa), BUE84_RS20055 (WP_079243230.1, 332 aa), BUE84_RS20200 (WP_079243255.1, 261 aa), BUE84_RS20245 (WP_079243260.1, 864 aa), BUE84_RS20565 (WP_079243298.1, 1476 aa), BUE84_RS20570 (WP_079243299.1, 1010 aa), BUE84_RS20850 (WP_079243343.1, 511 aa), BUE84_RS20855 (WP_079243344.1, 512 aa), BUE84_RS21115 (WP_079243379.1, 452 aa), BUE84_RS21140 (WP_079243383.1, 230 aa), BUE84_RS21145 (WP_079243384.1, 622 aa), BUE84_RS21390 (WP_079243416.1, 486 aa), BUE84_RS21400 (WP_079243418.1, 1130 aa), BUE84_RS22110 (WP_079243521.1, 945 aa), BUE84_RS22120 (WP_079243523.1, 692 aa), BUE84_RS22805 (WP_079243622.1, 617 aa), BUE84_RS23050 (WP_079243659.1, 262 aa), BUE84_RS23810 (WP_079243781.1, 320 aa), BUE84_RS23905 (WP_079243797.1, 157 aa), BUE84_RS23970 (WP_079243809.1, 1039 aa)
- CTD-B, Type IX system secreted protein, contains C-terminal sorting domain type B (COG6085): BUE84_RS00825 (WP_079240122.1, 752 aa), BUE84_RS00830 (WP_079240123.1, 752 aa), BUE84_RS00845 (WP_079240126.1, 715 aa), BUE84_RS00850 (WP_079240127.1, 690 aa), BUE84_RS03790 (WP_079240555.1, 700 aa), BUE84_RS07065 (WP_079241020.1, 786 aa), BUE84_RS07070 (WP_079241021.1, 1194 aa), BUE84_RS07075 (WP_079241022.1, 785 aa), BUE84_RS12630 (WP_158521358.1, 1021 aa), BUE84_RS13220 (WP_079242018.1, 940 aa), BUE84_RS13455 (WP_079242064.1, 1690 aa), BUE84_RS21020 (WP_079243367.1, 941 aa), BUE84_RS21025 (WP_167595398.1, 1132 aa)
Not found in this genome: PorU (COG6070), PorW (COG6072), SprB (COG6075), CTD-C (COG6086)

Pathway or system: Type IX secretion/gliding motility system.
